A KEGG organism pathway
Organism: Methanobacterium sp. BAmetb5 (Prokaryotes > Archaea > Methanobacteriota > Methanobacterium)
Projected from a reference pathway through KEGG orthologs, so not all of it need apply to this organism.

[Reaction sequence 1]
(1) IMP => N6-(1,2-Dicarboxyethyl)-AMP. GTP + IMP + L-Aspartate <=> GDP + Orthophosphate + N6-(1,2-Dicarboxyethyl)-AMP (R01135, EC 6.3.4.4). Catalysed by adenylosuccinate synthase: CIT02_00450.
(2) N6-(1,2-Dicarboxyethyl)-AMP => AMP. N6-(1,2-Dicarboxyethyl)-AMP <=> Fumarate + AMP (R01083, EC 4.3.2.2). Catalysed by adenylosuccinate lyase: CIT02_06625.
(3) AMP <=> ADP. ATP + AMP <=> 2 ADP (R00127, EC 2.7.4.3). Catalysed by adenylate kinase: CIT02_00305; adenylate kinase: CIT02_10605.
(4) ADP <=> ATP. ATP + NDP <=> ADP + Nucleoside triphosphate (R00331, EC 2.7.4.6). Catalysed by nucleoside-diphosphate kinase: CIT02_11095.

[Reaction sequence 2 (genes listed for only part of it)]
(1) 5-Phospho-alpha-D-ribose 1-diphosphate + L-Glutamine => 5-Phosphoribosylamine. 5-Phosphoribosylamine + Diphosphate + L-Glutamate <=> L-Glutamine + 5-Phospho-alpha-D-ribose 1-diphosphate + H2O (R01072, EC 2.4.2.14). Catalysed by amidophosphoribosyltransferase: purF (CIT02_05285).
(2) 5-Phosphoribosylamine => 5'-Phosphoribosylglycinamide. ATP + 5-Phosphoribosylamine + Glycine <=> ADP + Orthophosphate + 5'-Phosphoribosylglycinamide (R04144, EC 6.3.4.13). Catalysed by phosphoribosylamine---glycine ligase: purD (CIT02_07205).
(3) 5'-Phosphoribosylglycinamide => 5'-Phosphoribosyl-N-formylglycinamide. Reaction R04325 or R06974. No gene is listed for this step.
(4) 5'-Phosphoribosyl-N-formylglycinamide => 2-(Formamido)-N1-(5'-phosphoribosyl)acetamidine. ATP + 5'-Phosphoribosyl-N-formylglycinamide + L-Glutamine + H2O <=> ADP + Orthophosphate + 2-(Formamido)-N1-(5'-phosphoribosyl)acetamidine + L-Glutamate (R04463, EC 6.3.5.3). Catalysed by phosphoribosylformylglycinamidine synthase subunit PurS: CIT02_03825; phosphoribosylformylglycinamidine synthase subunit PurQ / glutaminase: CIT02_03830; phosphoribosylformylglycinamidine synthase subunit PurL: CIT02_07690.
(5) 2-(Formamido)-N1-(5'-phosphoribosyl)acetamidine => Aminoimidazole ribotide. ATP + 2-(Formamido)-N1-(5'-phosphoribosyl)acetamidine <=> ADP + Orthophosphate + Aminoimidazole ribotide (R04208, EC 6.3.3.1). Catalysed by phosphoribosylformylglycinamidine cyclo-ligase: CIT02_09235.
(6) Aminoimidazole ribotide => 5-Carboxyamino-1-(5-phospho-D-ribosyl)imidazole. Reaction R07404. No gene is listed for this step.
(7) 5-Carboxyamino-1-(5-phospho-D-ribosyl)imidazole <=> 1-(5-Phospho-D-ribosyl)-5-amino-4-imidazolecarboxylate (R07405, EC 5.4.99.18). Catalysed by 5-(carboxyamino)imidazole ribonucleotide mutase: CIT02_07795.
(8) 1-(5-Phospho-D-ribosyl)-5-amino-4-imidazolecarboxylate <=> 1-(5'-Phosphoribosyl)-5-amino-4-(N-succinocarboxamide)-imidazole. ATP + 1-(5-Phospho-D-ribosyl)-5-amino-4-imidazolecarboxylate + L-Aspartate <=> ADP + Orthophosphate + 1-(5'-Phosphoribosyl)-5-amino-4-(N-succinocarboxamide)-imidazole (R04591, EC 6.3.2.6). Catalysed by phosphoribosylaminoimidazole-succinocarboxamide synthase: CIT02_03820.
(9) 1-(5'-Phosphoribosyl)-5-amino-4-(N-succinocarboxamide)-imidazole <=> 1-(5'-Phosphoribosyl)-5-amino-4-imidazolecarboxamide. 1-(5'-Phosphoribosyl)-5-amino-4-(N-succinocarboxamide)-imidazole <=> Fumarate + 1-(5'-Phosphoribosyl)-5-amino-4-imidazolecarboxamide (R04559, EC 4.3.2.2). Catalysed by adenylosuccinate lyase: CIT02_06625.
(10) 1-(5'-Phosphoribosyl)-5-amino-4-imidazolecarboxamide => 1-(5'-Phosphoribosyl)-5-formamido-4-imidazolecarboxamide. Formate + ATP + 1-(5'-Phosphoribosyl)-5-amino-4-imidazolecarboxamide <=> ADP + Orthophosphate + 1-(5'-Phosphoribosyl)-5-formamido-4-imidazolecarboxamide (R06975, EC 6.3.4.23). Catalysed by 5-formaminoimidazole-4-carboxamide-1-(beta)-D-ribofuranosyl 5'-monophosphate synthetase: purP (CIT02_06600).
(11) 1-(5'-Phosphoribosyl)-5-formamido-4-imidazolecarboxamide <=> IMP. IMP + H2O <=> 1-(5'-Phosphoribosyl)-5-formamido-4-imidazolecarboxamide (R01127, EC 3.5.4.10). Catalysed by IMP cyclohydrolase: CIT02_06005.

[Reaction sequence 3 (genes listed for only part of it)]
(1) IMP => Xanthosine 5'-phosphate. IMP + NAD+ + H2O <=> Xanthosine 5'-phosphate + NADH + H+ (R01130, EC 1.1.1.205). Catalysed by IMP dehydrogenase: CIT02_01195.
(2) Xanthosine 5'-phosphate => GMP. ATP + Xanthosine 5'-phosphate + Ammonia <=> AMP + Diphosphate + GMP (R01230, EC 6.3.5.2). Catalysed by GMP synthase (glutamine-hydrolysing): CIT02_05105, CIT02_05115. Alternatively: ATP + Xanthosine 5'-phosphate + L-Glutamine + H2O <=> AMP + Diphosphate + GMP + L-Glutamate (R01231, EC 6.3.5.2). Catalysed by GMP synthase (glutamine-hydrolysing): CIT02_05105, CIT02_05115.
(3) GMP <=> GDP. Reaction R00332. No gene is listed for this step.
(4) GDP <=> GTP. ATP + GDP <=> ADP + GTP (R00330, EC 2.7.4.6). Catalysed by nucleoside-diphosphate kinase: CIT02_11095.

[Further reactions]
* IMP => Inosine. IMP + H2O <=> Inosine + Orthophosphate (R01126, EC 3.1.3.5). Catalysed by 5'/3'-nucleotidase: CIT02_07230.
* AMP => Adenosine. AMP + H2O <=> Adenosine + Orthophosphate (R00183, EC 3.1.3.5). Catalysed by 5'/3'-nucleotidase: CIT02_07230.
* GMP => Guanosine. GMP + H2O <=> Guanosine + Orthophosphate (R01227, EC 3.1.3.5). Catalysed by 5'/3'-nucleotidase: CIT02_07230.
* D-Ribose 5-phosphate => 5-Phospho-alpha-D-ribose 1-diphosphate. ATP + D-Ribose 5-phosphate <=> AMP + 5-Phospho-alpha-D-ribose 1-diphosphate (R01049, EC 2.7.6.1). Catalysed by ribose-phosphate pyrophosphokinase: CIT02_04300.
* 1-(5'-Phosphoribosyl)-5-amino-4-imidazolecarboxamide <=> 5-Amino-4-imidazolecarboxyamide. 1-(5'-Phosphoribosyl)-5-amino-4-imidazolecarboxamide + Diphosphate <=> 5-Amino-4-imidazolecarboxyamide + 5-Phospho-alpha-D-ribose 1-diphosphate (R04378, EC 2.4.2.7). Catalysed by adenine phosphoribosyltransferase: CIT02_07875.
* Adenine => Hypoxanthine. Adenine + H2O <=> Hypoxanthine + Ammonia (R01244, EC 3.5.4.2). Catalysed by adenine deaminase: ade (CIT02_05085).
* dAMP <=> dADP. ATP + dAMP <=> ADP + dADP (R01547, EC 2.7.4.3). Catalysed by adenylate kinase: CIT02_00305; adenylate kinase: CIT02_10605.
* dADP <=> dATP. ATP + dADP <=> ADP + dATP (R01137, EC 2.7.4.6). Catalysed by nucleoside-diphosphate kinase: CIT02_11095.
* dAMP <=> Deoxyadenosine. dAMP + H2O <=> Deoxyadenosine + Orthophosphate (R02088, EC 3.1.3.5). Catalysed by 5'/3'-nucleotidase: CIT02_07230.
* AMP <=> Adenine. AMP + Diphosphate <=> Adenine + 5-Phospho-alpha-D-ribose 1-diphosphate (R00190, EC 2.4.2.7). Catalysed by adenine phosphoribosyltransferase: CIT02_07875.
* Inosine <=> IMP. ATP + Inosine <=> ADP + IMP (R01131, EC 2.7.1.73). Catalysed by nucleoside kinase: CIT02_06550.
* Xanthosine 5'-phosphate => Xanthosine. Xanthosine 5'-phosphate + H2O <=> Xanthosine + Orthophosphate (R02719, EC 3.1.3.5). Catalysed by 5'/3'-nucleotidase: CIT02_07230.
* ADP => P1,P4-Bis(5'-adenosyl)tetraphosphate. ADP + ATP <=> Orthophosphate + P1,P4-Bis(5'-adenosyl)tetraphosphate (R00126, EC 2.7.7.53). Catalysed by ATP adenylyltransferase: CIT02_06870.
* ATP => 3',5'-Cyclic AMP. ATP <=> 3',5'-Cyclic AMP + Diphosphate (R00089, EC 4.6.1.1). Catalysed by adenylate cyclase, class 2: CIT02_05430.
* ATP => dATP. ATP + Formate <=> dATP + CO2 + H2O (R11634, EC 1.1.98.6). Catalysed by ribonucleoside-triphosphate reductase (formate): nrdD (CIT02_06610).
* GMP <=> Guanosine. ATP + Guanosine <=> ADP + GMP (R01228, EC 2.7.1.73). Catalysed by nucleoside kinase: CIT02_06550.
* dGDP <=> dGTP. ATP + dGDP <=> ADP + dGTP (R01857, EC 2.7.4.6). Catalysed by nucleoside-diphosphate kinase: CIT02_11095.
* dGTP => dGMP. dGTP + H2O <=> dGMP + Diphosphate (R01855, EC 3.6.1.-). Catalysed by XTP/dITP diphosphohydrolase: rdgB (CIT02_07290).
* dGMP <=> Deoxyguanosine. dGMP + H2O <=> Deoxyguanosine + Orthophosphate (R01968, EC 3.1.3.5). Catalysed by 5'/3'-nucleotidase: CIT02_07230.
* N6-Succino-2-amino-2'-deoxyadenylate => dZMP. N6-Succino-2-amino-2'-deoxyadenylate <=> dZMP + Fumarate (R12851, EC 4.3.2.2). Catalysed by adenylosuccinate lyase: CIT02_06625.
* dZDP => dZTP. dZDP + ATP <=> dZTP + ADP (R12853, EC 2.7.4.6). Catalysed by nucleoside-diphosphate kinase: CIT02_11095.
* GTP => 3',5'-Cyclic GMP. GTP <=> 3',5'-Cyclic GMP + Diphosphate (R00434, EC 4.6.1.1). Catalysed by adenylate cyclase, class 2: CIT02_05430.
* GTP => dGTP. GTP + Formate <=> dGTP + CO2 + H2O (R11633, EC 1.1.98.6). Catalysed by ribonucleoside-triphosphate reductase (formate): nrdD.
* ITP => IDP. ITP + H2O <=> IDP + Orthophosphate (R00719, EC 3.6.1.73). Catalysed by inosine/xanthosine triphosphatase: yjjX (CIT02_11790).
* IDP <=> ITP. ATP + IDP <=> ADP + ITP (R00722, EC 2.7.4.6). Catalysed by nucleoside-diphosphate kinase: CIT02_11095.
* ITP => IMP. ITP + H2O <=> IMP + Diphosphate (R00720, EC 3.6.1.66). Catalysed by XTP/dITP diphosphohydrolase: rdgB.
* alpha-D-Ribose 1-phosphate <=> D-Ribose 5-phosphate (R01057, EC 5.4.2.2). Catalysed by phosphomannomutase / phosphoglucomutase: glmM (CIT02_06180).
* XTP => Xanthosine 5'-phosphate. XTP + H2O <=> Xanthosine 5'-phosphate + Diphosphate (R02720, EC 3.6.1.66). Catalysed by XTP/dITP diphosphohydrolase: rdgB.
* dIDP <=> dITP. ATP + dIDP <=> ADP + dITP (R03530, EC 2.7.4.6). Catalysed by nucleoside-diphosphate kinase: CIT02_11095.
* dITP => 2'-Deoxyinosine 5'-phosphate. dITP + H2O <=> 2'-Deoxyinosine 5'-phosphate + Diphosphate (R03531, EC 3.6.1.66). Catalysed by XTP/dITP diphosphohydrolase: rdgB.
* 3'-AMP => Adenosine. 3'-AMP + H2O <=> Adenosine + Orthophosphate (R01562, EC 3.1.3.6). Catalysed by 5'/3'-nucleotidase: CIT02_07230.
* Guanosine 3'-phosphate => Guanosine. Guanosine 3'-phosphate + H2O <=> Guanosine + Orthophosphate (R02148, EC 3.1.3.6). Catalysed by 5'/3'-nucleotidase: CIT02_07230.
* Adenylyl sulfate => P1,P4-Bis(5'-adenosyl)tetraphosphate. Adenylyl sulfate + ATP <=> Sulfate + P1,P4-Bis(5'-adenosyl)tetraphosphate (R01618, EC 2.7.7.53). Catalysed by ATP adenylyltransferase: CIT02_06870.

This pathway is Purine metabolism - Methanobacterium sp. BAmetb5.
KEGG pathway meto00230
Class: Metabolism > Nucleotide metabolism

[Modules complete in this genome]
* Adenine ribonucleotide biosynthesis, IMP => ADP,ATP (M00049)
* PRPP biosynthesis, ribose-5P => PRPP (M00005)
